Naphthalene degradation - Thermaerobacter composti
KEGG pathway tcp00626
Organism: Thermaerobacter composti (Prokaryotes > Bacteria > Clostridia > Thermaerobacter)
Projected from a reference pathway through KEGG orthologs, so not all of it need apply to this organism.
Only part of this genome's gene assignments is listed here.
Class: Metabolism > Xenobiotics biodegradation and metabolism

## Reactions
- 1-Hydroxymethylnaphthalene => 1-Naphthaldehyde. 1-Hydroxymethylnaphthalene + NAD+ <=> 1-Naphthaldehyde + NADH + H+ (R06917, EC 1.1.1.1). Catalysed by alcohol dehydrogenase, propanol-preferring: Q5761_11025.
- (2-Naphthyl)methanol => 2-Naphthaldehyde. (2-Naphthyl)methanol + NAD+ <=> 2-Naphthaldehyde + NADH + H+ (R06927, EC 1.1.1.1). Catalysed by alcohol dehydrogenase, propanol-preferring: Q5761_11025.
